Organism: Streptococcus acidominimus. Proteins placed by automatic annotation (unreviewed entries).

Sub-pathway: glycine from L-serine
Step 1 of 1: glycine hydroxymethyltransferase (EC 2.1.2.1). Genes: glyA (BU200_04795, A0A1Q8EDN8)
  (6R)-5,10-methylene-5,6,7,8-tetrahydrofolate + glycine + H2O = (6S)-5,6,7,8-tetrahydrofolate + L-serine [RHEA:15481]

Pathway: glycine biosynthesis (amino-acid biosynthesis) in Streptococcus acidominimus.
